# Protein modification > lipidation > Cys-linked prenylation > type-I protein prenyltransferase heterodimer > subunit beta

Organism: Citrus clementina
Source: MapMan bin assignment (PLAZA 5.0)

Genes assigned to this bin (2):
- LOC18045374 (geranylgeranyl transferase type-1 subunit beta)
- LOC18050982 (protein farnesyltransferase subunit beta)

Identifier: 18.3.2.1.2
Parent bin: Protein modification > lipidation > Cys-linked prenylation > type-I protein prenyltransferase heterodimer
